Predicted complex CA12-CLRN2-ELMOD2-UBB
Organism: Homo sapiens
Complex Portal accession: CPX-14496

Components:
CLRN2 (Clarin-2, UniProt A0PK11)
CA12 (Carbonic anhydrase 12, UniProt O43570)
UBB (Polyubiquitin-B, UniProt P0CG47)
ELMOD2 (ELMO domain-containing protein 2, UniProt Q8IZ81)

hu.MAP: huMAP3_00328.1
Evidence: machine learning method evidence used in automatic assertion (ECO:0008004)